MapMan bin: Vesicle trafficking > ER export trafficking > Coat protein II (COPII) coatomer machinery
Species: Hordeum vulgare
Database: MapMan bin assignment (PLAZA 5.0)
Identifier: 22.1.1
Parent bin: Vesicle trafficking > ER export trafficking
Child terms with annotated genes: Vesicle trafficking > ER export trafficking > Coat protein II (COPII) coatomer machinery > coat protein complex (9); Vesicle trafficking > ER export trafficking > Coat protein II (COPII) coatomer machinery > coat protein recruiting (7)

Vesicle trafficking > ER export trafficking > Coat protein II (COPII) coatomer machinery > coat protein complex (9):
Horvu_MOREX_2H01G011400, Horvu_MOREX_2H01G154100, Horvu_MOREX_2H01G677900, Horvu_MOREX_3H01G178500, Horvu_MOREX_4H01G094800, Horvu_MOREX_4H01G108200, Horvu_MOREX_4H01G242200, Horvu_MOREX_5H01G397300, Horvu_MOREX_5H01G557800

Vesicle trafficking > ER export trafficking > Coat protein II (COPII) coatomer machinery > coat protein recruiting (7):
Horvu_MOREX_3H01G229500, Horvu_MOREX_3H01G277300, Horvu_MOREX_4H01G217000, Horvu_MOREX_5H01G144500, Horvu_MOREX_6H01G023300, Horvu_MOREX_7H01G010700, Horvu_MOREX_7H01G462500
